MapMan bin: RNA biosynthesis > RNA polymerase II-dependent transcription > transcription initiation > SNAP snRNA transcription factor complex > component SNAPC1
Species: Glycine max
Database: MapMan bin assignment (MapMan store resource 533)
Identifier: 15.3.3.7.1
Parent bin: RNA biosynthesis > RNA polymerase II-dependent transcription > transcription initiation > SNAP snRNA transcription factor complex

Genes assigned to this bin (1):
- LOC100811149 (uncharacterized LOC100811149)
